MapMan bin: Vesicle trafficking > post-Golgi trafficking > clathrin coated vesicle (CCV) machinery > TPLATE cargo co-adaptor complex > component EH
Species: Coffea canephora
Database: MapMan bin assignment (PLAZA 5.0)
Identifier: 22.3.1.7.7
Parent bin: Vesicle trafficking > post-Golgi trafficking > clathrin coated vesicle (CCV) machinery > TPLATE cargo co-adaptor complex

Genes assigned to this bin (2):
- Cc10_g00500
- Cc07_g11940
